Regulon: MLOC_65101 targets
Species: Hordeum vulgare
Database: PlantRegMap
Method: promoter scan with the factor's binding motif, no further support

Genes with the motif in their promoter (150):
MLOC_56267, MLOC_38841, MLOC_67407, MLOC_18781, MLOC_34983, MLOC_64612, MLOC_64750, MLOC_76003, MLOC_6097, MLOC_1690, MLOC_25208, MLOC_23671, MLOC_65122, MLOC_13325, MLOC_74264, MLOC_35049, MLOC_37703, MLOC_69805, MLOC_53278, MLOC_54742, MLOC_5104, MLOC_37602, MLOC_11502, MLOC_73192, MLOC_65288,
MLOC_76926, MLOC_51486, MLOC_17926, MLOC_5462, MLOC_61012, MLOC_18385, MLOC_63462, MLOC_17988, MLOC_18840, MLOC_15589, MLOC_1818, MLOC_54912, MLOC_52626, MLOC_9844, MLOC_75892, MLOC_53617, MLOC_52841, MLOC_63892, MLOC_50914, MLOC_62347, MLOC_11553, MLOC_65985, MLOC_5394, MLOC_55606, MLOC_53292,
MLOC_62712, MLOC_66006, MLOC_52887, MLOC_60788, MLOC_47583, MLOC_18537, MLOC_64357, MLOC_14001, MLOC_34716, MLOC_68424, MLOC_51514, MLOC_52419, MLOC_65964, MLOC_60108, MLOC_57555, MLOC_70662, MLOC_37324, MLOC_4396, MLOC_7625, MLOC_70494, MLOC_53102, MLOC_4107, MLOC_72066, MLOC_69036, MLOC_66257,
MLOC_11911, MLOC_10020, MLOC_69156, MLOC_10662, MLOC_61472, MLOC_9865, MLOC_54988, MLOC_65272, MLOC_67931, MLOC_5370, MLOC_70502, MLOC_6398, MLOC_4822, MLOC_63374, MLOC_72011, MLOC_63657, MLOC_5925, MLOC_80548, MLOC_59654, MLOC_77483, MLOC_68657, MLOC_59642, MLOC_44302, MLOC_80135, MLOC_36432,
MLOC_81053, MLOC_64672, MLOC_75655, MLOC_62448, MLOC_62551, MLOC_12476, MLOC_38904, MLOC_63217, MLOC_72790, MLOC_76739, MLOC_7595, MLOC_10527, MLOC_66806, MLOC_10229, MLOC_77255, MLOC_60368, MLOC_80849, MLOC_53887, MLOC_7731, MLOC_55611, MLOC_3027, MLOC_12877, MLOC_35043, MLOC_52733, MLOC_14928,
MLOC_50830, MLOC_75970, MLOC_66914, MLOC_55281, MLOC_72322, MLOC_72349, MLOC_30180, MLOC_53086, MLOC_10538, MLOC_74420, MLOC_54461, MLOC_17450, MLOC_69134, MLOC_72627, MLOC_14646, MLOC_40168, MLOC_57519, MLOC_72901, MLOC_67698, MLOC_4597, MLOC_64426, MLOC_43732, MLOC_68045, MLOC_78157, MLOC_52632
